MapMan bin: Cellular respiration > tricarboxylic acid cycle > mitochondrial NAD-dependent malic enzyme
Species: Eucalyptus grandis
Database: MapMan bin assignment (PLAZA 5.0)
Identifier: 2.3.9
Parent bin: Cellular respiration > tricarboxylic acid cycle

Genes assigned to this bin (2):
- LOC104442071 (NAD-dependent malic enzyme 59 kDa isoform, mitochondrial)
- LOC104444509 (NAD-dependent malic enzyme 62 kDa isoform, mitochondrial)
